# O-Antigen nucleotide sugar biosynthesis - Sclerotinia sclerotiorum
KEGG pathway ssl00541
Organism: Sclerotinia sclerotiorum (Eukaryotes > Fungi > Ascomycetes > Leotiomycetes)
The steps and any description are KEGG's general ones. This genome's genes are matched to them by orthology.
Class: Metabolism > Glycan biosynthesis and metabolism

UDP-L-Rha biosynthesis, UDP-Glc => UDP-L-Rha (module M01021, partly present)
1. UDP-glucose => UDP-4-dehydro-6-deoxy-D-glucose. Reaction R00293. No gene is listed for this step.
2. UDP-4-dehydro-6-deoxy-D-glucose <=> UDP-4-keto-rhamnose (R08704, EC 1.1.1.-, 5.1.3.-). Catalysed by 3,5-epimerase/4-reductase: SS1G_02529.
3. UDP-4-keto-rhamnose => UDP-L-rhamnose. UDP-4-keto-rhamnose + NADPH + H+ <=> UDP-L-rhamnose + NADP+ (R08705, EC 1.1.1.-). Catalysed by 3,5-epimerase/4-reductase: SS1G_02529.

Further reactions
  D-Mannose 1-phosphate <=> GDP-mannose. GTP + D-Mannose 1-phosphate <=> Diphosphate + GDP-mannose (R00885, EC 2.7.7.13). Catalysed by mannose-1-phosphate guanylyltransferase: SS1G_00164, SS1G_13453.
  Ferricytochrome b5 => Ferrocytochrome b5. NADH + 2 Ferricytochrome b5 <=> NAD+ + 2 Ferrocytochrome b5 + H+ (R00100, EC 1.6.2.2). Catalysed by cytochrome-b5 reductase: SS1G_02322, SS1G_04540, SS1G_05932, SS1G_09695.
  D-Glucose 1-phosphate <=> UDP-glucose. UTP + D-Glucose 1-phosphate <=> Diphosphate + UDP-glucose (R00289, EC 2.7.7.9). Catalysed by UTP--glucose-1-phosphate uridylyltransferase: SS1G_04242.
  N-Acetyl-alpha-D-glucosamine 1-phosphate => UDP-N-acetyl-alpha-D-glucosamine. UTP + N-Acetyl-alpha-D-glucosamine 1-phosphate <=> Diphosphate + UDP-N-acetyl-alpha-D-glucosamine (R00416, EC 2.7.7.23). Catalysed by UDP-N-acetylglucosamine/UDP-N-acetylgalactosamine diphosphorylase: SS1G_05671.

Compounds on the reference map, across all species
UDP-glucose; UDP-N-acetyl-alpha-D-glucosamine; GDP-mannose; D-Glucose 1-phosphate; CMP-N-acetylneuraminate; UDP-glucuronate; D-Ribulose 5-phosphate; UDP-N-acetyl-D-galactosamine; N-Acetylneuraminate; D-Mannose 6-phosphate; GDP-L-fucose; CDP-glucose; D-Mannose 1-phosphate; N-Acetyl-D-mannosamine; dTDP-4-dehydro-beta-L-rhamnose; dTDP-glucose; Ferricytochrome b5; Ferrocytochrome b5; D-Arabinose 5-phosphate; UDP-N-acetyl-D-mannosamine; 3-Deoxy-D-manno-octulosonate; CDP-4-dehydro-6-deoxy-D-glucose; GDP-4-dehydro-6-deoxy-D-mannose; CDP-abequose; UDP-L-rhamnose; UDP-L-iduronate; GDP-6-deoxy-D-talose; GDP-6-deoxy-D-mannose; dTDP-6-deoxy-beta-L-talose; dTDP-L-rhamnose; N-Glycoloyl-neuraminate; CDP-3,6-dideoxy-D-glucose; CDP-3,6-dideoxy-D-mannose; CMP-N-glycoloylneuraminate; UDP-4-dehydro-6-deoxy-D-glucose; CMP-3-deoxy-D-manno-octulosonate; N-Acetyl-D-mannosamine 6-phosphate; dTDP-4-amino-4,6-dideoxy-D-glucose; CDP-4-dehydro-3,6-dideoxy-D-glucose; dTDP-4-amino-4,6-dideoxy-D-galactose; 3-Deoxy-D-manno-octulosonate 8-phosphate; N-Acetyl-alpha-D-glucosamine 1-phosphate; UDP-N-acetyl-2-amino-2-deoxy-D-glucuronate; UDP-2-acetamido-4-dehydro-2,6-dideoxyglucose; UDP-2-acetamido-4-amino-2,4,6-trideoxy-alpha-D-glucose; Sedoheptulose 7-phosphate; dTDP-4-acetamido-4,6-dideoxy-D-glucose; UDP-N-acetyl-D-mannosaminouronate; N-Acetylneuraminate 9-phosphate; ADP-D-glycero-beta-D-manno-heptose; ADP-L-glycero-beta-D-manno-heptose; dTDP-D-fucose; D-glycero-beta-D-manno-Heptose 7-phosphate; D-glycero-beta-D-manno-Heptose 1-phosphate; D-glycero-beta-D-manno-Heptose 1,7-bisphosphate; dTDP-4-oxo-6-deoxy-D-glucose; dTDP-3-oxo-6-deoxy-D-glucose; dTDP-3-amino-3,6-dideoxy-D-glucose; UDP-N-acetyl-D-galactosaminuronic acid; UDP-L-Ara4N; UDP-L-Ara4FN; UDP-L-Ara4O; Undecaprenyl phosphate alpha-L-Ara4FN; Undecaprenyl phosphate alpha-L-Ara4N; CDP-4-dehydro-3,6-dideoxy-D-glucose epimer; CDP-ascarylose; UDP-4-keto-rhamnose; UDP-2,3-diacetamido-2,3-dideoxy-alpha-D-glucuronate; UDP-2,3-diacetamido-2,3-dideoxy-alpha-D-mannuronate; UDP-2-acetamido-2,6-dideoxy-beta-L-arabino-hexos-4-ulose; D-glycero-alpha-D-manno-Heptose 7-phosphate; D-glycero-alpha-D-manno-Heptose 1,7-bisphosphate; D-glycero-alpha-D-manno-Heptose 1-phosphate; GDP-D-glycero-alpha-D-manno-heptose; dTDP-3-amino-3,6-dideoxy-alpha-D-galactopyranose; dTDP-3-dehydro-6-deoxy-alpha-D-galactopyranose; UDP-4-amino-4,6-dideoxy-N-acetyl-beta-L-altrosamine; UDP-2,4-bis(acetamido)-2,4,6-trideoxy-beta-L-altropyranose; 2,4-Bis(acetamido)-2,4,6-trideoxy-beta-L-altropyranose; Pseudaminic acid; CMP-pseudaminic acid; dTDP-3-acetamido-3,6-dideoxy-alpha-D-galactopyranose; UDP-N,N'-diacetylbacillosamine; UDP-2-acetamido-3-amino-2,3-dideoxy-alpha-D-glucuronate; UDP-2-acetamido-2-deoxy-alpha-D-ribo-hex-3-uluronate; dTDP-4-acetamido-4,6-dideoxy-alpha-D-galactose; N,N'-Diacetyllegionaminate; CMP-N,N'-diacetyllegionaminate; 2,4-Diacetamido-2,4,6-trideoxy-D-mannopyranose; GDP-4-dehydro-3,6-dideoxy-alpha-D-mannose; GDP-beta-L-colitose; GDP-4-amino-4,6-dideoxy-alpha-D-mannose; GDP-4-acetamido-4,6-dideoxy-alpha-D-mannose; dTDP-alpha-D-fucofuranose; UDP-2-acetamido-2,6-dideoxy-beta-L-talose; UDP-2-acetamido-2,6-dideoxy-beta-L-lyxo-4-hexulose; UDP-N-acetyl-beta-L-fucosamine; 3-Deoxy-D-glycero-D-galacto-non-2-ulopyranosonate; 3-Deoxy-D-glycero-D-galacto-non-2-ulopyranosonate 9-phosphate; CMP-3-deoxy-D-glycero-D-galacto-non-2-ulopyranosonate; UDP-2-acetamido-2-deoxy-alpha-D-galacturonamide; UDP-2,3-dideoxy-2-acetamido-3-acetamidino-alpha-D-mannuronic acid; UDP-2-acetamido-4-(D-alanylamino)-2,4,6-trideoxy-alpha-D-glucopyranose; UDP-2-acetamido-4-(D-alanylamino)-2,4,6-trideoxy-alpha-D-mannopyranose; 2-Acetamido-4-(D-alanylamino)-2,4,6-trideoxy-D-mannopyranose; 5-N-Acetyl-7-N-(D-alanyl)-legionaminic acid; CMP-5-N-acetyl-7-N-(D-alanyl)-legionaminic acid; UDP-2,4-diacetamido-2,4,6-trideoxy-beta-L-idose; UDP-2,4-diacetamido-2,4,6-trideoxy-beta-L-gulose; 2,4-Diacetamido-2,4,6-trideoxy-beta-L-gulose; 5,7-Diacetamido-3,5,7,9-tetradeoxy-L-glycero-D-galacto-non-2-ulosonic acid; CMP-5,7-diacetamido-3,5,7,9-tetradeoxy-L-glycero-D-galacto-non-2-ulosonic acid; dTDP-3-acetamido-3,6-dideoxy-alpha-D-glucose; UDP-2-acetamido-2,6-dideoxy-beta-L-mannose; UDP-2-acetamido-2,6-dideoxy-beta-L-glucose; UDP-2-acetamido-2,6-dideoxy-alpha-D-galactose; UDP-2-acetamido-2,6-dideoxy-alpha-D-glucose; UDP-2,6-dideoxy-2-acetamidino-beta-L-galactose; UDP-4-amino-4,6-dideoxy-N-acetyl-beta-L-idosamine; GDP-N-formyl-alpha-D-perosamine; UDP-2-acetamido-4-amino-2,4,6-trideoxy-D-galactose; UDP-2-acetamido-2-deoxy-L-altruronic acid; UDP-N-acetyl-alpha-D-xylosamine; UDP-yelosamine

Related pathways
  Pentose phosphate pathway; Fructose and mannose metabolism; Amino sugar and nucleotide sugar metabolism
